5-methoxycarbonylmethyl-2-thiouridine-tRNA biosynthesis in Spizellomyces punctatus DAOM BR117

Class: tRNA modification. Proteins placed by automatic annotation (unreviewed entries).

Member: tRNA carboxymethyluridine synthase (EC 2.3.1.311). Genes: SPPG_04212 (A0A0L0HI69)
  uridine(34) in tRNA + acetyl-CoA + S-adenosyl-L-methionine + H2O = 5-(carboxymethyl)uridine(34) in tRNA + 5'-deoxyadenosine + L-methionine + CoA + 2 H(+) [RHEA:61020]
Other members. Genes: SPPG_07306 (A0A0L0H8W2), NCS6 (SPPG_06545, A0A0L0HB31), URM1 (SPPG_04002, A0A0L0HIE7), SPPG_04080 (A0A0L0HIP5), UBA4 (SPPG_03929, A0A0L0HJ14), SPPG_02502 (A0A0L0HKK2), NCS2 (SPPG_03239, A0A0L0HKS2), SPPG_03020 (A0A0L0HNC1), SPPG_00264 (A0A0L0HUJ0)
